Organism: Thermoactinomyces intermedius. Proteins placed by automatic annotation (unreviewed entries).

Member: thymidylate synthase (FAD) (EC 2.1.1.148). Genes: thyX (I8U20_01785, A0A8I1DDM7)
  dUMP + (6R)-5,10-methylene-5,6,7,8-tetrahydrofolate + NADPH + H(+) = dTMP + (6S)-5,6,7,8-tetrahydrofolate + NADP(+) [RHEA:29043]

Pathway: dTTP biosynthesis (pyrimidine metabolism) in Thermoactinomyces intermedius.
